# Protein homeostasis > ubiquitin-proteasome system > 26S proteasome > 19S regulatory particle > non-ATPase components > regulatory component RPN7

Organism: Lactuca sativa
Source: MapMan bin assignment (PLAZA 5.0)

Genes assigned to this bin (1):
- Lsat_1_v5_gn_4_78821

Identifier: 19.2.5.2.2.6
Parent bin: Protein homeostasis > ubiquitin-proteasome system > 26S proteasome > 19S regulatory particle > non-ATPase components
